MapMan bin: Lipid metabolism > lipid degradation > fatty acid degradation > core beta-oxidation
Species: Allium sativum
Database: MapMan bin assignment (PLAZA 5.0)
Identifier: 5.7.3.2
Parent bin: Lipid metabolism > lipid degradation > fatty acid degradation
Child terms with annotated genes: Lipid metabolism > lipid degradation > fatty acid degradation > core beta-oxidation > acyl CoA oxidase (ACX) (4); Lipid metabolism > lipid degradation > fatty acid degradation > core beta-oxidation > multifunctional enzyme (MFP) (2); Lipid metabolism > lipid degradation > fatty acid degradation > core beta-oxidation > 3-ketoacyl-CoA thiolase (KAT) (2)

Lipid metabolism > lipid degradation > fatty acid degradation > core beta-oxidation > acyl CoA oxidase (ACX) (4):
Asa2G01141 Asa2G02132 Asa2G02133 Asa8G03701

Lipid metabolism > lipid degradation > fatty acid degradation > core beta-oxidation > multifunctional enzyme (MFP) (2):
Asa6G02080, Asa8G05466

Lipid metabolism > lipid degradation > fatty acid degradation > core beta-oxidation > 3-ketoacyl-CoA thiolase (KAT) (2):
Asa5G00159 Asa6G04392
